Cell wall organisation > cellulose > cellulose synthase complex (CSC) > CSC components
Chara braunii, MapMan bin assignment (PLAZA 5.0)

Identifier: 21.1.1.1
Parent bin: Cell wall organisation > cellulose > cellulose synthase complex (CSC)
Child terms with annotated genes: Cell wall organisation > cellulose > cellulose synthase complex (CSC) > CSC components > cellulose synthase (CesA) (9)

Cell wall organisation > cellulose > cellulose synthase complex (CSC) > CSC components > cellulose synthase (CesA) (9):
CBR_g31305, CBR_g31707, CBR_g22266, CBR_g38962, CBR_g49201, CBR_g36336, CBR_g45235, CBR_g31308, CBR_g52173
